Oxidative Phosphorylation in Pantoea dispersa EGD AAK13
Subsystem of EMBL GEMs Pantoea dispersa EGD AAK13, a genome-scale metabolic model of Pantoea dispersa EGD AAK13. It holds 42 reactions and 61 genes.
The model file names no subsystems; reactions are grouped by the subsystem or pathway that their identifiers have in BiGG, VMH, KEGG or MetaCyc, so a group may be only a fragment of its pathway.

1. ATP synthase (four protons for one ATP) (periplasm), EC 3.6.3.14
   ADP [cytosol] + Phosphate [cytosol] + 4 H+ [periplasm] → ATP [cytosol] + 3 H+ [cytosol] + H2O [cytosol]
   Genes: (atpE and atpF and atpH and atpA and atpG and atpD and K7H94_RS18575 and atpB) or (atpE and atpF and atpI and atpH and atpA and atpG and atpD and K7H94_RS18575 and atpB)

2. Cytochrome oxidase bd (ubiquinol-8: 2 protons)
   2 H+ [cytosol] + 0.5 O2 [cytosol] + Ubiquinol-8 [cytosol] → H2O [cytosol] + Ubiquinone-8 [cytosol] + 2 H+ [extracellular space]
   Genes: cydB and WP_021508534.1

3. Cytochrome oxidase bd (ubiquinol-8: 2 protons) (periplasm)
   2 H+ [cytosol] + 0.5 O2 [cytosol] + Ubiquinol-8 [cytosol] → H2O [cytosol] + Ubiquinone-8 [cytosol] + 2 H+ [periplasm]
   Genes: (WP_021507607.1 and WP_021507608.1) or (cydB and WP_021508534.1)

4. Cytochrome oxidase bo3 (ubiquinol-8: 2.5 protons)
   2.5 H+ [cytosol] + 0.5 O2 [cytosol] + Ubiquinol-8 [cytosol] → H2O [cytosol] + Ubiquinone-8 [cytosol] + 2.5 H+ [extracellular space]
   Genes: K7H94_RS13985 and cyoB and WP_022549333.1 and cyoA

5. Cytochrome oxidase bo3 (ubiquinol-8: 4 protons) (periplasm)
   4 H+ [cytosol] + 0.5 O2 [cytosol] + Ubiquinol-8 [cytosol] → H2O [cytosol] + Ubiquinone-8 [cytosol] + 4 H+ [periplasm]
   Genes: K7H94_RS13985 and cyoB and WP_022549333.1 and cyoA

6. Formate dehydrogenase (quinone-8: 2 protons), EC 1.2.2.1
   Formate [cytosol] + 3 H+ [cytosol] + Ubiquinone-8 [cytosol] → CO2 [cytosol] + Ubiquinol-8 [cytosol] + 2 H+ [extracellular space]
   Genes: WP_021506855.1 and fdxH and fdoI

7. Formate dehydrogenase (quinone-8) (periplasm)
   2 H+ [cytosol] + Ubiquinone-8 [cytosol] + Formate [periplasm] → Ubiquinol-8 [cytosol] + CO2 [periplasm] + H+ [periplasm]
   Genes: (WP_021506854.1 and fdoI) or (fdxH and fdoI) or (WP_021506854.1 and fdxH and fdoI) or (WP_021506855.1 and fdxH and fdoI)

8. Formate dehydrogenase (quinone-8) (periplasm), EC 1.2.2.1
   2 H+ [cytosol] + Ubiquinone-8 [cytosol] + Formate [periplasm] → CO2 [cytosol] + Ubiquinol-8 [cytosol] + H+ [periplasm]
   Genes: WP_021506855.1 and fdxH and fdoI

9. Glycerol-3-phosphate dehydrogenase (ubiquinone-8)
   Glycerol 3-phosphate + Ubiquinone-8 → Dihydroxyacetone phosphate + Ubiquinol-8  (cytosol)
   Genes: WP_021507397.1

10. Glucose dehydrogenase (ubiquinone-8 as acceptor)
   Ubiquinone-8 [cytosol] + D-Glucose [extracellular space] + H2O [extracellular space] → Ubiquinol-8 [cytosol] + D-Gluconate [extracellular space] + H+ [extracellular space]
   Genes: WP_031279750.1

11. Glucose dehydrogenase (ubiquinone-8 as acceptor) (periplasm)
   Ubiquinone-8 [cytosol] + D-Glucose [periplasm] + H2O [periplasm] → Ubiquinol-8 [cytosol] + D-Gluconate [periplasm] + H+ [periplasm]
   Genes: WP_021505995.1 or WP_021508392.1 or WP_031279750.1

12. D-lactate dehydrogenase
   D-Lactate + Ubiquinone-8 → Pyruvate + Ubiquinol-8  (cytosol)
   Genes: WP_021508472.1

13. Pyruvate oxidase
   H2O + Pyruvate + Ubiquinone-8 → Acetate + CO2 + Ubiquinol-8  (cytosol)
   Genes: WP_021508366.1 or WP_021509791.1

14. L-Lactate dehydrogenase (ubiquinone), EC 1.1.2.3
   L-Lactate + Ubiquinone-8 → Pyruvate + Ubiquinol-8  (cytosol)
   Genes: WP_021507252.1

15. NADH dehydrogenase (ubiquinone-8 & 3 protons), EC 1.6.5.3
   4 H+ [cytosol] + NADH [cytosol] + Ubiquinone-8 [cytosol] → NAD+ [cytosol] + Ubiquinol-8 [cytosol] + 3 H+ [extracellular space]
   Genes: nuoK and K7H94_RS06285 and K7H94_RS06290 and WP_021509216.1 and WP_021509217.1 and WP_021509218.1 and nuoH and nuoI and nuoJ and WP_021509222.1 and nuoC and nuoM and nuoN

16. NADH dehydrogenase (ubiquinone-8 & 3 protons) (periplasm), EC 1.6.5.3
   4 H+ [cytosol] + NADH [cytosol] + Ubiquinone-8 [cytosol] → NAD+ [cytosol] + Ubiquinol-8 [cytosol] + 3 H+ [periplasm]
   Genes: nuoK and K7H94_RS06285 and K7H94_RS06290 and WP_021509216.1 and WP_021509217.1 and WP_021509218.1 and nuoH and nuoI and nuoJ and WP_021509222.1 and nuoC and nuoM and nuoN

17. NADH dehydrogenase (ubiquinone-8 )
   H+ + NADH + Ubiquinone-8 → NAD+ + Ubiquinol-8  (cytosol)
   Genes: K7H94_RS11190

18. NADPH Quinone Reductase (Ubiquinone-8)
   H+ + NADPH + Ubiquinone-8 → NADP+ + Ubiquinol-8  (cytosol)
   Genes: WP_010618479.1 or WP_021507109.1 or WP_021507852.1

19. NAD transhydrogenase, EC 1.6.1.3
   NAD+ + NADPH → NADH + NADP+  (cytosol)
   Genes: sthA or (WP_021506108.1 and WP_021506109.1)

20. Nitrite Reductase (NADH), EC 1.7.1.4
   5 H+ + 3 NADH + Nitrite → 2 H2O + 3 NAD+ + Ammonium  (cytosol)
   Genes: nirD and WP_031279688.1

21. QRr
   H+ + NADPH + Ubiquinone → NADP+ + Ubiquinol  (cytosol)
   Genes: WP_021509497.1

22. Succinate dehyrdogenase
   FADH2 + Ubiquinone-8 → FAD + Ubiquinol-8  (cytosol)
   Genes: K7H94_RS13030 and sdhA and sdhD and sdhC

23. Succinate dehydrogenase (irreversible)
   Ubiquinone-8 + Succinate → Fumarate + Ubiquinol-8  (cytosol)
   Genes: K7H94_RS13030 and sdhA and sdhD and sdhC

24. NAD(P) transhydrogenase, EC 1.6.1.1
   NADH [cytosol] + NADP+ [cytosol] + 2 H+ [extracellular space] → 2 H+ [cytosol] + NAD+ [cytosol] + NADPH [cytosol]
   Genes: WP_021506108.1 and WP_021506109.1

25. NAD(P) transhydrogenase (periplasm), EC 1.6.1.1
   NADH [cytosol] + NADP+ [cytosol] + 2 H+ [periplasm] → 2 H+ [cytosol] + NAD+ [cytosol] + NADPH [cytosol]
   Genes: WP_021506108.1 and WP_021506109.1

26. Thioredoxin reductase (NADPH), EC 1.8.1.9
   H+ + NADPH + Oxidized thioredoxin → NADP+ + Reduced thioredoxin  (cytosol)
   Genes: trxC or trxB or WP_021509294.1 or (trxA and trxB) or (trxC and trxB)

27. Cytochrome oxidase bd (menaquinol-8: 2 protons) (periplasm)
   2 H+ [cytosol] + Menaquinol 8 [cytosol] + 0.5 O2 [cytosol] → H2O [cytosol] + Menaquinone 8 [cytosol] + 2 H+ [periplasm]
   Genes: cydB and WP_021508534.1

28. Formate Dehydrogenase (menaquinone-8: 2 protons), EC 1.2.2.1
   Formate [cytosol] + 3 H+ [cytosol] + Menaquinone 8 [cytosol] → CO2 [cytosol] + Menaquinol 8 [cytosol] + 2 H+ [extracellular space]
   Genes: WP_021506855.1 and fdxH and fdoI

29. Formate Dehydrogenase (menaquinone-8) (periplasm)
   2 H+ [cytosol] + Menaquinone 8 [cytosol] + Formate [periplasm] → Menaquinol 8 [cytosol] + CO2 [periplasm] + H+ [periplasm]
   Genes: (fdxH and fdoI) or (WP_021506854.1 and fdxH and fdoI) or (WP_021506855.1 and fdxH and fdoI)

30. Formate Dehydrogenase (menaquinone-8) (periplasm), EC 1.2.2.1
   2 H+ [cytosol] + Menaquinone 8 [cytosol] + Formate [periplasm] → CO2 [cytosol] + Menaquinol 8 [cytosol] + H+ [periplasm]
   Genes: WP_021506855.1 and fdxH and fdoI

31. L-Lactate dehydrogenase (menaquinone), EC 1.1.2.3
   L-Lactate + Menaquinone 8 → Menaquinol 8 + Pyruvate  (cytosol)
   Genes: WP_021507252.1

32. NADH dehydrogenase (menaquinone-8 & 0 protons)
   H+ + Menaquinone 8 + NADH → Menaquinol 8 + NAD+  (cytosol)
   Genes: wrbA or K7H94_RS11190

33. NADH dehydrogenase (menaquinone-8 & 3 protons) (periplasm), EC 1.6.5.3
   4 H+ [cytosol] + Menaquinone 8 [cytosol] + NADH [cytosol] → Menaquinol 8 [cytosol] + NAD+ [cytosol] + 3 H+ [periplasm]
   Genes: nuoK and K7H94_RS06285 and K7H94_RS06290 and WP_021509216.1 and WP_021509217.1 and WP_021509218.1 and nuoH and nuoI and nuoJ and WP_021509222.1 and nuoC and nuoM and nuoN

34. NADH dehydrogenase (menaquinone-8 & 2 protons), EC 1.6.5.3
   3 H+ [cytosol] + Menaquinone 8 [cytosol] + NADH [cytosol] → Menaquinol 8 [cytosol] + NAD+ [cytosol] + 2 H+ [extracellular space]
   Genes: nuoK and K7H94_RS06285 and K7H94_RS06290 and WP_021509216.1 and WP_021509217.1 and WP_021509218.1 and nuoH and nuoI and nuoJ and WP_021509222.1 and nuoC and nuoM and nuoN

35. NADPH Quinone Reductase (Menaquinone-8)
   H+ + Menaquinone 8 + NADPH → Menaquinol 8 + NADP+  (cytosol)
   Genes: WP_010618479.1 or wrbA

36. Dimethyl sulfoxide reductase (Demethylmenaquinol 8) (periplasm)
   2-Demethylmenaquinol 8 [cytosol] + Dimethyl sulfoxide [periplasm] → 2-Demethylmenaquinone 8 [cytosol] + Dimethyl sulfide [periplasm] + H2O [periplasm]

37. NADH dehydrogenase (demethylmenaquinone-8 & 3 protons) (periplasm), EC 1.6.5.3
   2-Demethylmenaquinone 8 [cytosol] + 4 H+ [cytosol] + NADH [cytosol] → 2-Demethylmenaquinol 8 [cytosol] + NAD+ [cytosol] + 3 H+ [periplasm]
   Genes: nuoK and K7H94_RS06285 and K7H94_RS06290 and WP_021509216.1 and WP_021509217.1 and WP_021509218.1 and nuoH and nuoI and nuoJ and WP_021509222.1 and nuoC and nuoM and nuoN

38. Tetrathionate Dehydrogenase Demethylmenaquinol 8 periplasm
   2-Demethylmenaquinol 8 [cytosol] + Tetrathionate [periplasm] → 2-Demethylmenaquinone 8 [cytosol] + 2 H+ [periplasm] + 2 Thiosulfate [periplasm]

39. NADH dehydrogenase (demethylmenaquinone-8 & 2.8 protons), EC 1.6.5.3
   2-Demethylmenaquinone 8 [cytosol] + 3.8 H+ [cytosol] + NADH [cytosol] → 2-Demethylmenaquinol 8 [cytosol] + NAD+ [cytosol] + 2.8 H+ [extracellular space]
   Genes: nuoK and K7H94_RS06285 and K7H94_RS06290 and WP_021509216.1 and WP_021509217.1 and WP_021509218.1 and nuoH and nuoI and nuoJ and WP_021509222.1 and nuoC and nuoM and nuoN

40. Trimethylamine N-oxide reductase (demethylmenaquinol 8) (periplasm)
   2-Demethylmenaquinol 8 [cytosol] + H+ [periplasm] + Trimethylamine N-oxide [periplasm] → 2-Demethylmenaquinone 8 [cytosol] + H2O [periplasm] + Trimethylamine [periplasm]

41. NADH dehydrogenase (demethylmenaquinone-8 & 0 protons)
   2-Demethylmenaquinone 8 + H+ + NADH → 2-Demethylmenaquinol 8 + NAD+  (cytosol)
   Genes: K7H94_RS11190

42. NADPH Quinone Reductase (2-Demethylmenaquinone-8)
   2-Demethylmenaquinone 8 + H+ + NADPH → 2-Demethylmenaquinol 8 + NADP+  (cytosol)
   Genes: WP_010618479.1

Genes: atpE, atpF, atpH, atpA, atpG, atpD, K7H94_RS18575, atpB, atpI, cydB, WP_021508534.1, WP_021507607.1, WP_021507608.1, K7H94_RS13985, cyoB, WP_022549333.1, cyoA, WP_021506855.1, fdxH, fdoI, WP_021506854.1, WP_021507397.1, WP_031279750.1, WP_021505995.1, WP_021508392.1, WP_021508472.1, WP_021507252.1, wrbA, K7H94_RS11190, nuoK, K7H94_RS06285, K7H94_RS06290, WP_021509216.1, WP_021509217.1, WP_021509218.1, nuoH, nuoI, nuoJ, WP_021509222.1, nuoC, nuoM, nuoN, WP_010618479.1, WP_021507109.1, WP_021507852.1, sthA, WP_021506108.1, WP_021506109.1, nirD, WP_031279688.1, WP_021508366.1, WP_021509791.1, WP_021509497.1, K7H94_RS13030, sdhA, sdhD, sdhC, trxC, trxB, WP_021509294.1, trxA